1841481 (GEMsforTrophicLevels): Heme synthesis
Organism: Seriola lalandi dorsalis
4 reactions and 2 genes.

reaction | equation | compartment | EC | gene rule | PMID
Protoporphyrinogen Oxidase, Mitochondrial | 3 O2 + 2 protoporphyrinogen IX → 6 H2O + 2 protoporphyrin | mitochondria | 1.3.3.4 | ppox | 8771201
Ferrochelatase, Mitochondrial | Fe2+ + protoporphyrin → 2 H+ + heme | mitochondria | 4.99.1.1 | fech | 7983009
Protoporphyrinogen Oxidase (Aerobic) | 1.5 O2 + protoporphyrinogen IX → 3 H2O + protoporphyrin | cytosol | - | - | 21749716
Ferrochelatase, Cytosol | Fe2+ + protoporphyrin → 2 H+ + heme | cytosol | - | - | 21749716

Genes: fech, ppox